L-isoleucine biosynthesis in Fannyhessea vaginae DSM 15829

Class: Amino-acid biosynthesis. Proteins placed by automatic annotation (unreviewed entries).

Sub-pathway: L-isoleucine from 2-oxobutanoate
Step 4 of 4: branched-chain-amino-acid transaminase (EC 2.6.1.42). Genes: ilvE (HMPREF0091_10628, F1T4N7)
  L-leucine + 2-oxoglutarate = 4-methyl-2-oxopentanoate + L-glutamate [RHEA:18321]
  L-valine + 2-oxoglutarate = 3-methyl-2-oxobutanoate + L-glutamate [RHEA:24813]
  L-isoleucine + 2-oxoglutarate = (S)-3-methyl-2-oxopentanoate + L-glutamate [RHEA:24801]
